# Gdnf
Organism: Mus musculus (translated from human by orthology)
Evidence: text mining, prediction, high-throughput screens or automatic expansion of pathway diagrams; not curated as such by hand
Identifier: P48540
Protein name: Glial cell line-derived neurotrophic factor

Text-mined or predicted regulation:
Pitx3 (Pituitary homeobox 3) induces transcription of Gdnf [ExTRI, GEREDB; PMID 17350004, 18646205]
Apex1 (DNA repair nuclease/redox regulator APEX1) induces transcription of Gdnf [ExTRI; PMID 19188437]
Bcl6b (B-cell CLL/lymphoma 6 member B protein) induces transcription of Gdnf [ExTRI; PMID 21816850]
Cebpb (CCAAT/enhancer-binding protein beta) induces transcription of Gdnf [ExTRI; PMID 14576184]
Klf10 (Krueppel-like factor 10) induces transcription of Gdnf [ExTRI; PMID 14576184]
Neurod1 (Neurogenic differentiation factor 1) induces transcription of Gdnf [ExTRI; PMID 20448145]
Nr5a1 (Steroidogenic factor 1) induces transcription of Gdnf [ExTRI; PMID 23559339]
Pou3f1 (POU domain, class 3, transcription factor 1) induces transcription of Gdnf [ExTRI; PMID 21816850]
Rara (Retinoic acid receptor alpha) induces transcription of Gdnf [GEREDB; PMID 17470563]
Six4 (Homeobox protein SIX4) induces transcription of Gdnf [GEREDB; PMID 17300925]
Tlx1 induces transcription of Gdnf [GEREDB; PMID 17785448]
Wt1 induces transcription of Gdnf [ExTRI; PMID 23559339]
Zkscan7 induces transcription of Gdnf [ExTRI; PMID 21147986]
Transcription factors without a cited paper, each regulates transcription of Gdnf: Creb1 [RegNetwork, TRED, DoRothEA confidence D]; Ctcf, E2f1, Esr1, Fos, Foxa1, Hnf4a, Mitf, Tfap2c [PAZAR, DoRothEA confidence D]; Hoxa9, Vdr [ReMap, DoRothEA confidence D]; Tp53 [PAZAR, ReMap, DoRothEA confidence B]